AGORA2 Actinomyces europaeus UMB0652 ERR1203664 17957 1 76 1: Urea cycle
Organism: Actinomyces europaeus UMB0652 ERR1203664 17957 1 76 1
6 reactions and 5 genes.

1. N-acetylglutamate synthase, EC 2.3.1.1
   Acetyl-CoA + L-glutamate => N-acetyl-L-glutamate(2-) + CoA + H+  (cytosol)
   Genes: CJ185_RS09495 or CJ185_RS09300
   MetaNetX MNXR30582

2. N-acetyl-g-glutamyl-phosphate reductase, EC 1.2.1.38
   2-acetamido-5-oxopentanoate + NADP+ + phosphate <=> N-acetyl-L-gamma-glutamyl phosphate(3-) + H+ + NADPH  (cytosol)
   Genes: CJ185_RS09295
   MetaNetX MNXR571

3. L-Glutamate 5-Semialdehyde Dehydratase (Spontaneous)
   L-Glutamate 5-semialdehyde => 1-Pyrroline-5-carboxylate + H2O + H+  (cytosol)
   Rhea 28237; KEGG R03314; MetaNetX MNXR99897

4. ornithine carbamoyltransferase, EC 2.1.3.3
   Carbamoyl phosphate + Ornithine <=> L-citrulline + H+ + phosphate  (cytosol)
   Genes: CJ185_RS01895
   MetaNetX MNXR51003

5. Ornithine Decarboxylase, EC 4.1.1.17
   H+ + Ornithine => CO2 + Putrescine  (cytosol)
   Rhea 22967; KEGG R00670; MetaNetX MNXR102209

6. Spermidine Synthase, EC 2.5.1.16
   S-Adenosylmethioninamine + Putrescine => 5-Methylthioadenosine + H+ + Spermidine  (cytosol)
   Genes: CJ185_RS00545
   KEGG R01920; MetaNetX MNXR95860